Pyrimidine salvage in Planococcus antarcticus DSM 14505

Genome GCF_001687565.2 (Bacilli); 9 of 11 orthologous groups present.

- Cdd, Cytidine deaminase (COG0295; EC 3.5.4.5): BBH88_RS08010 (WP_006828690.1, 136 aa)
  (1) cytidine + H2O + H(+) = uridine + NH4(+). (2) 2'-deoxycytidine + H2O + H(+) = 2'-deoxyuridine + NH4(+)
- Upp, Uracil phosphoribosyltransferase (COG0035; EC 2.4.2.9): BBH88_RS14570 (WP_006829239.1, 209 aa)
  UMP + diphosphate = 5-phospho-alpha-D-ribose 1-diphosphate + uracil
- PyrR, Uracil phosphoribosyltransferase (COG2065; EC 2.4.2.9): BBH88_RS12200 (WP_269147298.1, 178 aa)
  UMP + diphosphate = 5-phospho-alpha-D-ribose 1-diphosphate + uracil
- Udk, Uridine kinase (COG0572; EC 2.7.1.48): BBH88_RS07830 (WP_006828727.1, 207 aa)
  (1) uridine + ATP = UMP + ADP + H(+). (2) cytidine + ATP = CMP + ADP + H(+)
- DeoA, Thymidine phosphorylase (COG0213; EC 2.4.2.4): BBH88_RS11420 (WP_006829826.1, 434 aa)
  thymidine + phosphate = 2-deoxy-alpha-D-ribose 1-phosphate + thymine
- NrdB, Ribonucleotide reductase beta subunit (COG0208; EC 1.17.4.1): BBH88_RS17310 (WP_006828421.1, 348 aa)
  a 2'-deoxyribonucleoside 5'-diphosphate + [thioredoxin]-disulfide + H2O = a ribonucleoside 5'-diphosphate + [thioredoxin]-dithiol
- NrdA, Ribonucleotide reductase alpha subunit (COG0209; EC 1.17.4.1): BBH88_RS08425 (WP_006830448.1, 852 aa), BBH88_RS17315 (WP_083387808.1, 761 aa)
  a 2'-deoxyribonucleoside 5'-diphosphate + [thioredoxin]-disulfide + H2O = a ribonucleoside 5'-diphosphate + [thioredoxin]-dithiol
- Tdk, Thymidine kinase (COG1435; EC 2.7.1.21): BBH88_RS14615 (WP_006829248.1, 198 aa)
  thymidine + ATP = dTMP + ADP + H(+)
- URH1, Pyrimidine-specific ribonucleoside hydrolase (COG1957; EC 3.2.2.8): BBH88_RS18110 (WP_065536360.1, 319 aa)
  a pyrimidine ribonucleoside + H2O = a pyrimidine nucleobase + D-ribose
Not found in this genome: SsnA (COG0402), Udp (COG2820)
